One subsystem of 2803918.3 (emmamglass/ProbioticsAndWomensHealth), a genome-scale metabolic model of Marinobacter mangrovi: 26 reactions and 67 genes.
The model file names no subsystems; reactions are grouped by the subsystem or pathway that their identifiers have in BiGG, VMH, KEGG or MetaCyc, so a group may be only a fragment of its pathway.
The model names genes by KEGG entries, such as mari:ACP86_07110. These are probably homologs, not this organism's own genes.

- Glucose-1-phosphate <=> D-glucose-6-phosphate in the cytosol. Phosphoglucomutase (EC 5.4.2.2, 5.4.2.5), encoded by mari:ACP86_07110 or salx:SALLE_v1c03860.
- D-glucose-6-phosphate <=> beta-D-Glucose 6-phosphate in the cytosol. Glucose-6-Phosphate Isomerase (EC 5.1.3.15, 5.3.1.9), encoded by slm:BIZ42_09255 or splb:SFPGR_17730 or vei:Veis_4222 or stek:AXG53_18125 or msq:BKP64_04705 or hmi:soil367_02535.
- ATP + beta-D-Glucose <=> ADP + H+ + beta-D-Glucose 6-phosphate in the cytosol. Glucokinase (EC 2.7.1.1, 2.7.1.2), encoded by azr:CJ010_12065 or msx:AU14_14365.
- beta-D-Glucose 6-phosphate <=> D-fructose-6-phosphate in the cytosol. Glucose-6-Phosphate Isomerase (EC 5.3.1.9), encoded by vei:Veis_4222 or hmi:soil367_02535.
- 3-Phosphoglycerate <=> 2-Phospho-D-glycerate in the cytosol. 2-Phospho-D-glycerate 2,3-phosphomutase (EC 5.4.2.1, 5.4.2.11, 5.4.2.12), encoded by dez:DKM44_06745 or mari:ACP86_05390 or tmz:Tmz1t_1555 or ppsc:EHS13_24340.
- 2-Phospho-D-glycerate <=> H2O + Phosphoenolpyruvate in the cytosol. 14-3-2-protein (EC 4.2.1.11), encoded by msr:AU15_16175 or pfla:Pflav_081640.
- ATP + Oxaloacetate <=> ADP + CO2 + Phosphoenolpyruvate in the cytosol. ATP:oxaloacetate carboxy-lyase (transphosphorylating) (EC 4.1.1.49), encoded by msq:BKP64_16325.
- ADP + Phosphoenolpyruvate + H+ <=> ATP + Pyruvate in the cytosol. ATP:pyruvate 2-O-phosphotransferase (EC 2.7.1.40), encoded by mad:HP15_2176.
- Pyruvate + TPP + H+ => CO2 + 2-Hydroxyethyl-ThPP in the cytosol. pyruvate dehydrogenase E1 component alpha subunit (EC 1.2.4.1, 2.2.1.6, 4.1.1.1), encoded by mlq:ASQ50_17570 or maq:Maqu_0882 or mhc:MARHY3231 or mad:HP15_3046 or hch:HCH_01272 or mari:ACP86_16055 or rub:GBA63_11955 or mari:ACP86_14065.
- Lipoamide + 2-Hydroxyethyl-ThPP <=> TPP + S-Acetyldihydrolipoamide in the cytosol. 2-(alpha-Hydroxyethyl)thiamine diphosphate:lipoamide (EC 1.2.4.1), encoded by mad:HP15_3046 or hch:HCH_01272.
- Acetyl-CoA + Dihydrolipoamide <=> CoA + S-Acetyldihydrolipoamide in the cytosol. DIHYDLIPACETRANS-RXN (EC 2.3.1.12), encoded by sil:SPO3790 or msr:AU15_10850 or mlq:ASQ50_07560.
- NAD + Dihydrolipoamide-E <=> Enzyme N6-(lipoyl)lysine + NADH + H+ in the cytosol. Enzyme N6-(Dihydrolipoyl)Lysine:Nad+ Oxidoreductase; Dihydrolipoyl Dehydrogenase (EC 1.8.1.4), encoded by mad:HP15_1523 or dru:Desru_3401 or msr:AU15_02415.
- Ethanol + NAD <=> NADH + H+ + Acetaldehyde in the cytosol. ALCOHOL-DEHYDROG-RXN (EC 1.1.1.1, 1.1.1.71), encoded by msr:AU15_06480 or rpa:RPA2018 or xom:XOO1325 or hma:pNG7103 or btro:FJR70_10400 or ret:RHE_PF00203 or bxe:Bxe_B2518 or reh:H16_B1699 or asip:AQUSIP_05260 or mad:HP15_3135 or msq:BKP64_13940 or efa:EF0111 or nic:DSQ20_07550 or gyc:GYMC61_0742.
- H2O + NAD + Acetaldehyde <=> NADH + Acetate + 2 H+ in the cytosol. Aldehyde Dehydrogenase, Putative (Aldh) (EC 1.2.1.3, 1.2.1.5), encoded by bxe:Bxe_A0172 or mad:HP15_3945 or sld:T261_0279.
- H2O + NADP + Acetaldehyde <=> NADPH + Acetate + 2 H+ in the cytosol. Aldehyde Dehydrogenase, Putative / Antiquitin, Putative (EC 1.2.1.3, 1.2.1.4, 1.2.1.5), encoded by mhc:MARHY3262.
- ATP + CoA + Acetate => PPi + AMP + Acetyl-CoA + H+ in the cytosol. Acetyl-Coa Synthetase (EC 6.2.1.1), encoded by mara:D0851_17815 or dex:HWD60_19745 or ncu:F0U83_14635.
- ATP + CoA + Acetate <=> ADP + Phosphate + Acetyl-CoA in the cytosol. Acetate--Coa Ligase (Adp-Forming) (EC 6.2.1.13), encoded by dmu:Desmu_0896.
- Pyrroloquinoline-quinone + Ethanol => Acetaldehyde + PQQH2 in the cytosol. Ethanol:Cytochrome C Oxidoreductase (EC 1.1.2.8), encoded by azd:CDA09_18620 or cza:CYCME_2554 or msq:BKP64_17865.
- ATP + 3-Phosphoglycerate <=> ADP + 1,3-Bisphospho-D-glycerate in the cytosol. 3-PGK (EC 2.7.2.3), encoded by maq:Maqu_3038.
- NAD + Phosphate + Glyceraldehyde3-phosphate <=> 1,3-Bisphospho-D-glycerate + NADH + H+ in the cytosol. 3-phosphoglyceraldehyde dehydrogenase (EC 1.2.1.12, 1.2.1.59), encoded by mhc:MARHY1373 or msr:AU15_18575.
- ATP + ALPHA-D-GLUCOSE <=> 6-O-phosphonato-alpha-D-glucopyranose + ADP + H+ in the cytosol. ATP:alpha-D-glucose 6-phosphotransferase (EC 2.7.1.1, 2.7.1.2), encoded by azr:CJ010_12065 or msx:AU14_14365.
- 6-O-phosphonato-alpha-D-glucopyranose <=> 6-O-phosphonato-beta-D-fructofuranose in the cytosol. RXN-6182 (EC 5.3.1.9), encoded by vei:Veis_4222 or hmi:soil367_02535.
- ATP + 6-O-phosphonato-beta-D-fructofuranose <=> ADP + H+ + 1,6-di-O-phosphonato-beta-D-fructofuranose in the cytosol. 6-phosphofructokinase (EC 2.7.1.11), encoded by mbs:MRBBS_0815 or msq:BKP64_07160.
- 1,6-di-O-phosphonato-beta-D-fructofuranose <=> Glycerone-phosphate + Glyceraldehyde3-phosphate in the cytosol. 1,6-Diphosphofructose aldolase (EC 4.1.2.13), encoded by msr:AU15_12050 or tbn:TBH_C1778.
- Glyceraldehyde3-phosphate <=> Glycerone-phosphate in the cytosol. Triosephosphate Isomerase (EC 5.3.1.1), encoded by mad:HP15_3071.
- D-Glucose <=> beta-D-Glucose in the cytosol. Aldose 1-epimerase (EC 5.1.3.3), encoded by ham:HALO0855 or kuy:FY550_15490.

Genes: mari:ACP86_07110, salx:SALLE_v1c03860, dez:DKM44_06745, mari:ACP86_05390, tmz:Tmz1t_1555, ppsc:EHS13_24340, mad:HP15_1523, dru:Desru_3401, msr:AU15_02415, mad:HP15_3071, mlq:ASQ50_17570, maq:Maqu_0882, mhc:MARHY3231, mad:HP15_3046, hch:HCH_01272, mari:ACP86_16055, rub:GBA63_11955, mari:ACP86_14065, msr:AU15_06480, rpa:RPA2018, xom:XOO1325, hma:pNG7103, btro:FJR70_10400, ret:RHE_PF00203, bxe:Bxe_B2518, reh:H16_B1699, asip:AQUSIP_05260, mad:HP15_3135, msq:BKP64_13940, efa:EF0111, nic:DSQ20_07550, gyc:GYMC61_0742, slm:BIZ42_09255, splb:SFPGR_17730, vei:Veis_4222, stek:AXG53_18125, msq:BKP64_04705, hmi:soil367_02535, bxe:Bxe_A0172, mad:HP15_3945, sld:T261_0279, mhc:MARHY3262, msr:AU15_16175, pfla:Pflav_081640, msr:AU15_12050, tbn:TBH_C1778, azd:CDA09_18620, cza:CYCME_2554, msq:BKP64_17865, mara:D0851_17815, dex:HWD60_19745, ncu:F0U83_14635, mhc:MARHY1373, msr:AU15_18575, maq:Maqu_3038, azr:CJ010_12065, msx:AU14_14365, mbs:MRBBS_0815, msq:BKP64_07160, msq:BKP64_16325, ham:HALO0855, kuy:FY550_15490, mad:HP15_2176, dmu:Desmu_0896, sil:SPO3790, msr:AU15_10850, mlq:ASQ50_07560

Subsystem: Glycolysis / Gluconeogenesis